# Lipid metabolism > lipid A biosynthesis > 3-deoxy-D-manno-octulosonic acid (Kdo) transferase (KdtA)

Organism: Lupinus albus
Source: MapMan bin assignment (PLAZA 5.0)

Genes assigned to this bin (2):
- Lalb_Chr21g0315421
- Lalb_Chr21g0315431

Identifier: 5.6.6
Parent bin: Lipid metabolism > lipid A biosynthesis
